Siroheme biosynthesis in Vannielia litorea

Class: Porphyrin-containing compound metabolism. Proteins placed by automatic annotation (unreviewed entries).

Sub-pathway: sirohydrochlorin from precorrin-2
Step 1 of 1: precorrin-2 dehydrogenase (EC 1.3.1.76). Genes: SAMN05444002_1900 (A0A1N6FRQ4), SAMN05444002_2436 (A0A1N6GF00)
  precorrin-2 + NAD(+) = sirohydrochlorin + NADH + 2 H(+) [RHEA:15613]
